MapMan bin: Secondary metabolism > terpenoids > mevalonate pathway > mevalonate kinase
Species: Marchantia polymorpha
Database: MapMan bin assignment (MapMan store resource 538)
Identifier: 9.1.1.4
Parent bin: Secondary metabolism > terpenoids > mevalonate pathway

Genes assigned to this bin (1):
- mapoly0214s0007
